Pathway: Sulfur metabolism - Daphnia magna (water flea)
KEGG pathway dmk00920
Organism: Daphnia magna (water flea) (Eukaryotes > Animals > other Arthropods > Crustaceans)
Derived from the reference map by orthology, which does not show that the pathway is active here.
Class: Metabolism > Energy metabolism

Reactions:
- Sulfate <=> Adenylyl sulfate. ATP + Sulfate <=> Diphosphate + Adenylyl sulfate (R00529, EC 2.7.7.4). Catalysed by 3'-phosphoadenosine 5'-phosphosulfate synthase: 116922441, 116922445, 116923539.
- Adenylyl sulfate => 3'-Phosphoadenylyl sulfate. ATP + Adenylyl sulfate <=> ADP + 3'-Phosphoadenylyl sulfate (R00509, EC 2.7.1.25). Catalysed by 3'-phosphoadenosine 5'-phosphosulfate synthase: 116922441, 116922445, 116923539.
- 3'-Phosphoadenylyl sulfate => Adenylyl sulfate. 3'-Phosphoadenylyl sulfate + H2O <=> Adenylyl sulfate + Orthophosphate (R00508, EC 3.1.3.7). Catalysed by 3'(2'), 5'-bisphosphate nucleotidase: 116926526; Golgi-resident PAP phosphatase: 116936424.
- Sulfite => Sulfate. Sulfite + Oxygen + H2O <=> Sulfate + Hydrogen peroxide (R00533, EC 1.8.3.1). Catalysed by sulfite oxidase: shop (116935051).
- S-Sulfanylglutathione => Sulfite. S-Sulfanylglutathione + Oxygen + H2O <=> Glutathione + Sulfite (R08678, EC 1.13.11.18). Catalysed by sulfur dioxygenase: 116922748, 116926549.
- Methanethiol => Hydrogen sulfide. Methanethiol + Oxygen + H2O <=> Hydrogen sulfide + Formaldehyde + Hydrogen peroxide (R01851, EC 1.8.3.4). Catalysed by methanethiol oxidase: 116929990.
